Glycosylphosphatidylinositol-anchor biosynthesis in Streptomyces dioscori

Class: Glycolipid biosynthesis. Proteins placed by automatic annotation (unreviewed entries).

Other members. Genes: C6Y14_36390 (A0A2P8PX97), C6Y14_19900 (A0A2P8Q5M3)
